# Helicobacter pylori 7.13_R1a

Carbohydrate-active enzymes of this genome, by CAZy family (locus or protein name [GenBank protein]).
Taxonomy ID: 210
Lineage: cellular organisms; Bacteria; Pseudomonadati; Campylobacterota; Epsilonproteobacteria; Campylobacterales; Helicobacteraceae; Helicobacter
Glycoside Hydrolases (GH) in 3 proteins; GlycosylTransferases (GT) in 23 proteins; Carbohydrate Esterases (CE) in 1 proteins; Carbohydrate-Binding Modules (CBM) in 1 proteins

GH23
  BXP21_04070 [AVG86986.1]
GH23+CBM50
  BXP21_07875 [AVG87648.1]
GH33
  BXP21_03740 [AVG86924.1]
GT2
  BXP21_07025 [AVG87510.1]
GT4
  BXP21_02265 [AVG86685.1]
GT8
  BXP21_07515 [AVG87590.1]
  BXP21_01895 [AVG86622.1]
  BXP21_06735 [AVG87456.1]
  BXP21_06500 [AVG87413.1]
GT9
  BXP21_01440 (WaaF) [AVG86539.1]
  BXP21_00925 [AVG86452.1]
  BXP21_05285 [AVG87195.1]
  BXP21_06145 (WaaC) [AVG87353.1]
GT11
  BXP21_07065 (fragment) [AVG87518.1]
  BXP21_07070 (fragment) [AVG87519.1]
GT19
  BXP21_05170 [AVG87177.1]
GT25
  BXP21_03940 [AVG86960.1]
  BXP21_03935 [AVG86959.1]
  BXP21_04865 [AVG87122.1]
  BXP21_04975 [AVG87140.1]
GT28
  BXP21_01630 (MurG) [AVG86574.1]
GT30
  BXP21_02835 [AVG86771.1]
GT51
  BXP21_03830 [AVG86940.1]
GT119
  BXP21_04545 [AVG87736.1]
  BXP21_07935 [AVG87660.1]
GT121
  BXP21_05525 [AVG87238.1]
CE11
  BXP21_05590 [AVG87250.1]